BRD9: predicted functional interactions
Reactome functional interaction network. Organism: Homo sapiens.

BRD9 has a predicted functional interaction (classifier score) with ARID1A (0.89), ARID1B (0.94), ARID2 (0.94), ASF1B (0.89), BANP (0.88), BRD2 (0.91), BRD3 (0.93), BRD7 (0.92), BRPF1 (0.89), DPF1 (0.96), DPF2 (0.93), DPF3 (0.96), FOXK2 (0.89), INO80C (0.92), INO80E (0.91), JMJD6 (0.88), KDM2A (0.88), KDM3B (0.90), KDM5B (0.89), MED8 (0.91), PBRM1 (0.94), PHF10 (0.96), SMARCE1 (0.89), TAF5 (0.88), TRRAP (0.91), ZBTB7B (0.89), ZNF14 (0.89), ZNF382 (0.89), ZNF668 (0.89).